L-cysteine biosynthesis in Propionispira arboris

Class: Amino-acid biosynthesis. Proteins placed by automatic annotation (unreviewed entries).

Sub-pathway: L-cysteine from L-serine
Step 1 of 2: serine O-acetyltransferase (EC 2.3.1.30). Genes: SAMN05660742_106197 (A0A1H6YLU2)
  L-serine + acetyl-CoA = O-acetyl-L-serine + CoA [RHEA:24560]
Step 2 of 2: cysteine synthase (EC 2.5.1.47). Genes: SAMN05660742_101101 (A0A1H6TWD1)
  O-acetyl-L-serine + hydrogen sulfide = L-cysteine + acetate [RHEA:14829]

Not placed at a step:
Other members. Genes: SAMN05660742_11360 (A0A1H7AN99)
